Pyridoxine 5'-phosphate biosynthesis in Comamonas thiooxydans

Class: Cofactor biosynthesis. Proteins placed by automatic annotation (unreviewed entries).

Sub-pathway: pyridoxine 5'-phosphate from D-erythrose 4-phosphate
Step 3 of 5: phosphoserine transaminase (EC 2.6.1.52). Genes: serC (P608_16175, A0A0E3BRV1)
  O-phospho-L-serine + 2-oxoglutarate = 3-phosphooxypyruvate + L-glutamate [RHEA:14329]
  4-(phosphooxy)-L-threonine + 2-oxoglutarate = (R)-3-hydroxy-2-oxo-4-phosphooxybutanoate + L-glutamate [RHEA:16573]
Step 5 of 5: pyridoxine 5'-phosphate synthase (EC 2.6.99.2). Genes: pdxJ (P608_00875, A0A0E3CI10)
  3-amino-2-oxopropyl phosphate + 1-deoxy-D-xylulose 5-phosphate = pyridoxine 5'-phosphate + phosphate + 2 H2O + H(+) [RHEA:15265]
